MapMan bin: RNA processing > organelle machineries > RNA modification > tRNA thiolation > MnmA pathway
Species: Chondrus crispus
Database: MapMan bin assignment (Mercator4 X4, Ensembl Plants 39)
Identifier: 16.10.4.1.1
Parent bin: RNA processing > organelle machineries > RNA modification > tRNA thiolation
Child terms with annotated genes: RNA processing > organelle machineries > RNA modification > tRNA thiolation > MnmA pathway > tRNA thiouridylase (2)

RNA processing > organelle machineries > RNA modification > tRNA thiolation > MnmA pathway > tRNA thiouridylase (2):
- CHC_T00004341001 (hypothetical protein)
- CHC_T00007882001 (hypothetical protein)
